Sec pathway in Aerococcus Group 1 ACS-120-V-Col10a

Genome GCF_000193205.1 (Bacilli); 5 of 9 orthologous groups present.

- SecA, Preprotein translocase subunit SecA (COG0653): HMPREF9243_RS03670 (WP_013669954.1, 790 aa), HMPREF9243_RS08450 (WP_013669533.1, 790 aa)
- SecY, Preprotein translocase subunit SecY (COG0201): HMPREF9243_RS02495 (WP_013669519.1, 432 aa), HMPREF9243_RS03645 (WP_041705950.1, 96 aa), HMPREF9243_RS03650 (WP_081456616.1, 318 aa)
- Srp, Signal recognition particle GTPase Srp/Ffh (COG0541): HMPREF9243_RS07265 (WP_013669012.1, 491 aa)
- FtsY, Signal recognition particle GTPase FtsY (COG0552): HMPREF9243_RS07275 (WP_013669326.1, 341 aa)
- YidC, Membrane protein insertase Oxa1/YidC/SpoIIIJ (COG0706): HMPREF9243_RS06560 (WP_013669441.1, 308 aa), HMPREF9243_RS09625 (WP_315861759.1, 263 aa)
Not found in this genome: SecB (COG1952), SecE (COG0690), SecG (COG1314), Oxa1 (COG1422)
